Isopentenyl diphosphate biosynthesis via mevalonate pathway in Patagioenas fasciata monilis

Class: Isoprenoid biosynthesis. Proteins placed by automatic annotation (unreviewed entries).

Sub-pathway: isopentenyl diphosphate from (R)-mevalonate
Step 1 of 3: mevalonate kinase (EC 2.7.1.36). Genes: MVK (AV530_018434, A0A1V4JRZ5)
  (R)-mevalonate + ATP = (R)-5-phosphomevalonate + ADP + H(+) [RHEA:17065]
Step 2 of 3: phosphomevalonate kinase (EC 2.7.4.2). Genes: PMVK (AV530_019872, A0A1V4KZD9)
  (R)-5-phosphomevalonate + ATP = (R)-5-diphosphomevalonate + ADP [RHEA:16341]
